A KEGG organism pathway
Organism: Tinamus guttatus (white-throated tinamou) (Eukaryotes > Animals > Birds > Palaeognathae)
The steps and any description are KEGG's general ones. This genome's genes are matched to them by orthology.
Only part of this genome's gene assignments is listed here.

Reaction sequence 1
Step 1: L-Glutamate => 4-Aminobutanoate. L-Glutamate <=> 4-Aminobutanoate + CO2 (R00261, EC 4.1.1.15). Catalysed by glutamate decarboxylase: GAD2 (104573753), GAD1 (104574403).
Step 2: 4-Aminobutanoate <=> Succinate semialdehyde. 4-Aminobutanoate + 2-Oxoglutarate <=> Succinate semialdehyde + L-Glutamate (R01648, EC 2.6.1.19). Catalysed by 4-aminobutyrate aminotransferase / (S)-3-amino-2-methylpropionate transaminase: ABAT (104567447).
Step 3: Succinate semialdehyde => Succinate. Succinate semialdehyde + NAD+ + H2O <=> Succinate + NADH + H+ (R00713, EC 1.2.1.24). Catalysed by succinate-semialdehyde dehydrogenase: ALDH5A1 (104564650).

Further reactions
L-Glutamate <=> Ammonia + 2-Oxoglutarate. L-Glutamate + NAD+ + H2O <=> 2-Oxoglutarate + Ammonia + NADH + H+ (R00243, EC 1.4.1.3). Catalysed by glutamate dehydrogenase (NAD(P)+): GLUD1 (104569419).
L-Glutamate <=> Ammonia + 2-Oxoglutarate. L-Glutamate + NADP+ + H2O <=> 2-Oxoglutarate + Ammonia + NADPH + H+ (R00248, EC 1.4.1.3). Catalysed by glutamate dehydrogenase (NAD(P)+): GLUD1.
L-Glutamate => L-Glutamine. ATP + L-Glutamate + Ammonia <=> ADP + Orthophosphate + L-Glutamine (R00253, EC 6.3.1.2). Catalysed by glutamine synthetase: 104568594, GLUL (104581056).
L-Glutamine => Ammonia + L-Glutamate. L-Glutamine + H2O <=> L-Glutamate + Ammonia (R00256, EC 3.5.1.2). Catalysed by glutaminase: GLS (104565545).
Ammonia => Carbamoyl phosphate. 2 ATP + Ammonia + CO2 + H2O <=> 2 ADP + Orthophosphate + Carbamoyl phosphate (R00149, EC 6.3.4.16). Catalysed by carbamoyl-phosphate synthase (ammonia): CPS1 (104578213).
2-Oxoglutaramate => 2-Oxoglutarate. 2-Oxoglutaramate + H2O <=> 2-Oxoglutarate + Ammonia (R00269, EC 3.5.1.3). Catalysed by omega-amidase: NIT2 (104567030).
L-Glutamine => D-Glucosamine 6-phosphate. L-Glutamine + D-Fructose 6-phosphate <=> L-Glutamate + D-Glucosamine 6-phosphate (R00768, EC 2.6.1.16). Catalysed by glutamine---fructose-6-phosphate transaminase (isomerizing): GFPT2 (104567757), GFPT1 (104576990).
L-Glutamine => 5-Phosphoribosylamine. 5-Phosphoribosylamine + Diphosphate + L-Glutamate <=> L-Glutamine + 5-Phospho-alpha-D-ribose 1-diphosphate + H2O (R01072, EC 2.4.2.14). Catalysed by amidophosphoribosyltransferase: PPAT (104572983).
(S)-1-Pyrroline-5-carboxylate <=> L-Glutamate. (S)-1-Pyrroline-5-carboxylate + NAD+ + 2 H2O <=> L-Glutamate + NADH + H+ (R00707, EC 1.2.1.88). Catalysed by 1-pyrroline-5-carboxylate dehydrogenase: ALDH4A1 (104567101).
(S)-1-Pyrroline-5-carboxylate <=> L-Glutamate. (S)-1-Pyrroline-5-carboxylate + NADP+ + 2 H2O <=> L-Glutamate + NADPH + H+ (R00708, EC 1.2.1.88). Catalysed by 1-pyrroline-5-carboxylate dehydrogenase: ALDH4A1.
Citrate => beta-Citryl-L-glutamate. ATP + Citrate + L-Glutamate <=> ADP + Orthophosphate + beta-Citryl-L-glutamate (R10677, EC 6.3.1.17). Catalysed by beta-citrylglutamate/N-acetylaspartylglutamate synthase: RIMKLB (104580212).
L-Alanine <=> Pyruvate. L-Alanine + 2-Oxoglutarate <=> Pyruvate + L-Glutamate (R00258, EC 2.6.1.2). Catalysed by alanine transaminase: GPT2 (104576040).
L-Alanine => Pyruvate. L-Alanine + Glyoxylate <=> Pyruvate + Glycine (R00369, EC 2.6.1.44). Catalysed by alanine-glyoxylate transaminase / (R)-3-amino-2-methylpropionate-pyruvate transaminase: AGXT2 (104570698), 104572218; alanine-glyoxylate transaminase / serine-glyoxylate transaminase / serine-pyruvate transaminase: AGXT (104577702).
2-Oxosuccinamate => Oxaloacetate. 2-Oxosuccinamate + H2O <=> Oxaloacetate + Ammonia (R00348, EC 3.5.1.3). Catalysed by omega-amidase: NIT2.
L-Aspartate <=> Oxaloacetate. L-Aspartate + 2-Oxoglutarate <=> Oxaloacetate + L-Glutamate (R00355, EC 2.6.1.1). Catalysed by aspartate aminotransferase, cytoplasmic: GOT1 (104572533); aspartate aminotransferase, mitochondrial: GOT2 (104578221).
L-Aspartate => Oxaloacetate. L-Aspartate + H2O + Oxygen <=> Oxaloacetate + Ammonia + Hydrogen peroxide (R00357, EC 1.4.3.2). Catalysed by L-amino-acid oxidase: IL4I1 (104577558).
D-Aspartate => Oxaloacetate. D-Aspartate + H2O + Oxygen <=> Oxaloacetate + Ammonia + Hydrogen peroxide (R00359, EC 1.4.3.1). Catalysed by D-aspartate oxidase: DDO (104573159).
L-Asparagine => L-Aspartate. L-Asparagine + H2O <=> L-Aspartate + Ammonia (R00485, EC 3.5.1.1). Catalysed by L-asparaginase / beta-aspartyl-peptidase: ASRGL1 (104565330).
L-Aspartate => N-Acetyl-L-aspartate. Acetyl-CoA + L-Aspartate <=> CoA + N-Acetyl-L-aspartate (R00487, EC 2.3.1.17). Catalysed by aspartate N-acetyltransferase: ASPNAT (104572909).
N-Acetyl-L-aspartate => L-Aspartate. N-Acetyl-L-aspartate + H2O <=> Acetate + L-Aspartate (R00488, EC 3.5.1.15). Catalysed by aspartoacylase: ASPA (104577498).
L-Aspartate => N6-(1,2-Dicarboxyethyl)-AMP. GTP + IMP + L-Aspartate <=> GDP + Orthophosphate + N6-(1,2-Dicarboxyethyl)-AMP (R01135, EC 6.3.4.4). Catalysed by adenylosuccinate synthase: ADSS2 (104569758), ADSS1 (104569777), 104573830.
N6-(1,2-Dicarboxyethyl)-AMP => Fumarate. N6-(1,2-Dicarboxyethyl)-AMP <=> Fumarate + AMP (R01083, EC 4.3.2.2). Catalysed by adenylosuccinate lyase: ADSL (104574095).
L-Aspartate => N-(L-Arginino)succinate. ATP + L-Citrulline + L-Aspartate <=> AMP + Diphosphate + N-(L-Arginino)succinate (R01954, EC 6.3.4.5). Catalysed by argininosuccinate synthase: ASS1 (104577720).
N-(L-Arginino)succinate => Fumarate. N-(L-Arginino)succinate <=> Fumarate + L-Arginine (R01086, EC 4.3.2.1). Catalysed by argininosuccinate lyase: 104577421, 104577422.
N-Acetyl-L-aspartate => N-Acetylaspartylglutamate. ATP + N-Acetyl-L-aspartate + L-Glutamate <=> ADP + Orthophosphate + N-Acetylaspartylglutamate (R10678, EC 6.3.2.41). Catalysed by beta-citrylglutamate/N-acetylaspartylglutamate synthase: RIMKLB.
N-Acetylaspartylglutamate => N-Acetyl-L-aspartate. N-Acetylaspartylglutamate + H2O <=> N-Acetyl-L-aspartate + L-Glutamate (R10687, EC 3.4.17.21). Catalysed by glutamate carboxypeptidase II (folate hydrolase 1): 104574279, 104574282.
N-Acetylaspartylglutamylglutamate => N-Acetylaspartylglutamate. N-Acetylaspartylglutamylglutamate + H2O <=> N-Acetylaspartylglutamate + L-Glutamate (R10688, EC 3.4.17.21). Catalysed by glutamate carboxypeptidase II (folate hydrolase 1): 104574279, 104574282.

Name of this pathway: Alanine, aspartate and glutamate metabolism - Tinamus guttatus (white-throated tinamou)
KEGG pathway tgt00250
Class: Metabolism > Amino acid metabolism

Modules complete in this genome
GABA (gamma-Aminobutyrate) shunt (M00027)
